One subsystem of Psolitum (Penicillium-GEMs), a genome-scale metabolic model of Penicillium solitum: 3 reactions and 6 genes.
The model file names no subsystems; reactions are grouped by the subsystem or pathway that their identifiers have in BiGG, VMH, KEGG or MetaCyc, so a group may be only a fragment of its pathway.

reaction | equation | compartment | EC | gene rule | PMID
fusicocca-2,10(14)-diene 8-hydroxylase | H+ + oxygen + fusicocca-2,10(14)-diene + NADPH => fusicocca-2,10(14)-diene-8beta-ol + H2O + NADP+ | CCO-CYTOSOL | - | PENSP10T00000000743 or PENSP10T00000010010 | -
fusicocca-2,10(14)-diene-8beta-ol 16-hydroxylase | fusicocca-2,10(14)-diene-8beta-ol + NADPH + oxygen + H+ => fusicocca-2,10(14)-diene-8beta,16-diol + NADP+ + H2O | CCO-CYTOSOL | - | PENSP10T00000006888 | -
no name ENZRXN-22895 | 2-oxoglutarate + fusicocca-2,10(14)-diene-8beta,16-diol + oxygen => fusicocca-1,10(14)-diene-3,8beta,16-triol + succinate + CO2 | CCO-CYTOSOL | - | PENSP10T00000000836 or PENSP10T00000008683 or PENSP10T00000010772 | -

Genes: PENSP10T00000006888, PENSP10T00000000836, PENSP10T00000008683, PENSP10T00000010772, PENSP10T00000000743, PENSP10T00000010010

Subsystem: brassicicene C biosynthesis